# Taurine Metabolism (SMP0385151)

Organism: Helicobacter pullorum MIT 98-5489
Category: Metabolite Pathway / Metabolic
Propagated by homology from SMP0000797

## Summary
Taurine enters into the cytoplasm through a taurine ATP-binding cassette (ABC) transporters. Once inside, the enzyme taurine dioxygenase encourages the interaction between taurine, oxoglutaric acid and oxygen resulting in the release of succinic acid, sulfite, aminoacetaldehyde, and carbon dioxide.

## Compounds and other labels in the diagram
Adenosine diphosphate; Adenosine triphosphate; Aminoacetaldehyde; Carbon dioxide; Hydrogen Ion; Oxoglutaric acid; Oxygen; Phosphate; Protein; Succinic acid; Sulfite; Taurine; Water